L-histidine biosynthesis in Xylanimonas protaetiae

Class: Amino-acid biosynthesis. Proteins placed by automatic annotation (unreviewed entries).

Sub-pathway: L-histidine from 5-phospho-alpha-D-ribose 1-diphosphate
Step 1 of 9: ATP phosphoribosyltransferase (EC 2.4.2.17). Genes: hisG (ET471_14340, A0A4P6FC09)
  1-(5-phospho-beta-D-ribosyl)-ATP + diphosphate = 5-phospho-alpha-D-ribose 1-diphosphate + ATP [RHEA:18473]
Step 2 of 9: phosphoribosyl-ATP diphosphatase (EC 3.6.1.31). Genes: hisE (ET471_14345, A0A4P6FKB5)
  1-(5-phospho-beta-D-ribosyl)-ATP + H2O = 1-(5-phospho-beta-D-ribosyl)-5'-AMP + diphosphate + H(+) [RHEA:22828]
Step 3 of 9: phosphoribosyl-AMP cyclohydrolase (EC 3.5.4.19); phosphoribosyl-ATP diphosphatase (EC 3.6.1.31). Genes: hisI (ET471_13245, A0A4P6FJS5)
  1-(5-phospho-beta-D-ribosyl)-5'-AMP + H2O = 1-(5-phospho-beta-D-ribosyl)-5-[(5-phospho-beta-D-ribosylamino)methylideneamino]imidazole-4-carboxamide [RHEA:20049]
  1-(5-phospho-beta-D-ribosyl)-ATP + H2O = 1-(5-phospho-beta-D-ribosyl)-5'-AMP + diphosphate + H(+) [RHEA:22828]
Step 4 of 9: 1-(5-phosphoribosyl)-5-[(5-phosphoribosylamino)methylideneamino]imidazole-4-carboxamide isomerase (EC 5.3.1.16). Genes: priA (ET471_12020, A0A4P6FB39)
  1-(5-phospho-beta-D-ribosyl)-5-[(5-phospho-beta-D-ribosylamino)methylideneamino]imidazole-4-carboxamide = 5-[(5-phospho-1-deoxy-D-ribulos-1-ylimino)methylamino]-1-(5-phospho-beta-D-ribosyl)imidazole-4-carboxamide [RHEA:15469]
Step 5 of 9: imidazole glycerol-phosphate synthase (EC 4.3.2.10). Genes: hisF (ET471_13230, A0A4P6F629)
  5-[(5-phospho-1-deoxy-D-ribulos-1-ylimino)methylamino]-1-(5-phospho-beta-D-ribosyl)imidazole-4-carboxamide + L-glutamine = D-erythro-1-(imidazol-4-yl)glycerol 3-phosphate + 5-amino-1-(5-phospho-beta-D-ribosyl)imidazole-4-carboxamide + L-glutamate + H(+) [RHEA:24793]
Step 5 of 9: imidazole glycerol-phosphate synthase (EC 4.3.2.10); glutaminase (EC 3.5.1.2). Genes: hisH (ET471_12015, A0A4P6F8M0)
  5-[(5-phospho-1-deoxy-D-ribulos-1-ylimino)methylamino]-1-(5-phospho-beta-D-ribosyl)imidazole-4-carboxamide + L-glutamine = D-erythro-1-(imidazol-4-yl)glycerol 3-phosphate + 5-amino-1-(5-phospho-beta-D-ribosyl)imidazole-4-carboxamide + L-glutamate + H(+) [RHEA:24793]
  L-glutamine + H2O = L-glutamate + NH4(+) [RHEA:15889]
Step 6 of 9: imidazoleglycerol-phosphate dehydratase (EC 4.2.1.19). Genes: hisB (ET471_12005, A0A4P6F5K9)
  D-erythro-1-(imidazol-4-yl)glycerol 3-phosphate = 3-(imidazol-4-yl)-2-oxopropyl phosphate + H2O [RHEA:11040]
Step 7 of 9: histidinol-phosphate transaminase (EC 2.6.1.9). Genes: hisC (ET471_12000, A0A4P6F4X4)
  L-histidinol phosphate + 2-oxoglutarate = 3-(imidazol-4-yl)-2-oxopropyl phosphate + L-glutamate [RHEA:23744]
Step 8 of 9: histidinol-phosphatase (EC 3.1.3.15). Genes: hisN (ET471_01350, A0A4P6F3T7), ET471_10555 (A0A4P6FAJ2)
  L-histidinol phosphate + H2O = L-histidinol + phosphate [RHEA:14465]
Step 9 of 9: histidinol dehydrogenase (EC 1.1.1.23). Genes: hisD (ET471_11955, A0A4P6FJ90)
  L-histidinol + 2 NAD(+) + H2O = L-histidine + 2 NADH + 3 H(+) [RHEA:20641]
